Peptidoglycan recycling in Streptomyces shenzhenensis

Class: Cell wall biogenesis. Proteins placed by automatic annotation (unreviewed entries).

Member: anhydro-N-acetylmuramic acid kinase (EC 2.7.1.170). Genes: anmK (CTZ28_15530, A0A3M0I751)
  1,6-anhydro-N-acetyl-beta-muramate + ATP + H2O = N-acetyl-D-muramate 6-phosphate + ADP + H(+) [RHEA:24952]
